# Nitrotoluene degradation - Skermanella mucosa
KEGG pathway smuc00633
Organism: Skermanella mucosa (Prokaryotes > Bacteria > Alphaproteobacteria > Skermanella)
The steps and any description are KEGG's general ones. This genome's genes are matched to them by orthology.
Class: Metabolism > Xenobiotics biodegradation and metabolism

Reactions
  Trinitrotoluene => 4-Hydroxylamino-2,6-dinitrotoluene. Trinitrotoluene + 2 NADPH + 2 H+ <=> 4-Hydroxylamino-2,6-dinitrotoluene + 2 NADP+ + H2O (R08014, EC 1.-.-.-). Catalysed by N-ethylmaleimide reductase: JL100_008225, JL100_011660.
  2,4-Diamino-6-nitrotoluene <=> 2,4-Diamino-6-hydroxylaminotoluene (R08034, EC 1.12.99.6). Catalysed by hydrogenase large subunit: JL100_020125; hydrogenase small subunit: JL100_020120; uptake hydrogenase large subunit: JL100_020160.
  Trinitrotoluene => 4-Hydroxylamino-2,6-dinitrotoluene. Trinitrotoluene + 2 NADH + 2 H+ <=> 4-Hydroxylamino-2,6-dinitrotoluene + 2 NAD+ + H2O (R08017, EC 1.-.-.-). Catalysed by N-ethylmaleimide reductase: JL100_008225, JL100_011660.
  Trinitrotoluene => 2-Hydroxylamino-4,6-dinitrotoluene. Trinitrotoluene + 2 NADH + 2 H+ <=> 2-Hydroxylamino-4,6-dinitrotoluene + 2 NAD+ + H2O (R08042, EC 1.-.-.-). Catalysed by N-ethylmaleimide reductase: JL100_008225, JL100_011660.
